2697499.4 (emmamglass/ProbioticsAndWomensHealth): Geraniol degradation
Organism: Dietzia massiliensis
7 reactions and 16 genes.
The model file names no subsystems; reactions are grouped by the subsystem or pathway that their identifiers have in BiGG, VMH, KEGG or MetaCyc, so a group may be only a fragment of its pathway.
The model names genes by KEGG entries, such as dlu:A6035_11510. These are probably homologs, not this organism's own genes.

- (2E)-5-Methylhexa-2,4-dienoyl-CoA + H2O <-> 3-Hydroxy-5-methylhex-4-enoyl-CoA in the cytosol. 3-hydroxy-5-methylhex-4-enoyl-CoA hydro-lyase (EC 4.2.1.-, 4.2.1.17), encoded by dlu:A6035_11510 or dlu:A6035_03640 or dit:C3V38_09310 or dit:C3V38_00930 or dlu:A6035_04015 or dlu:A6035_04310 or sdx:C4B68_38775 or dit:C3V38_08855 or dit:C3V38_09375 or dit:C3V38_09955 or dit:C3V38_05975.
- NAD + 3-Hydroxy-5-methylhex-4-enoyl-CoA <-> 5-Methyl-3-oxo-4-hexenoyl-CoA + NADH + H+ in the cytosol. 3-hydroxy-5-methylhex-4-enoyl-CoA:NAD+ oxidoreductase (EC 1.1.1.35), encoded by dit:C3V38_09955 or dit:C3V38_08225.
- CoA + 5-Methyl-3-oxo-4-hexenoyl-CoA <-> Acetyl-CoA + Dimethylacryloyl-CoA in the cytosol. 3-methylcrotonyl-CoA:acetyl-CoA C-acyltransferase (EC 2.3.1.-, 2.3.1.16), encoded by dit:C3V38_00365.
- 7-Methyl-3-oxo-6-octenoyl-CoA + CoA <-> 5-Methylhex-4-enoyl-CoA + Acetyl-CoA in the cytosol. 7-methyl-3-oxo-6-octenoyl-CoA:acetyl-CoA C-acyltransferase (EC 2.3.1.-, 2.3.1.16), encoded by dit:C3V38_00365.
- (R)-(+)-Citronellal + H2O + NAD <-> Citronellate + NADH + 2 H+ in the cytosol. rxn07876 (EC 1.2.1.-), encoded by nno:NONO_c43420 or dit:C3V38_05210.
- (S)-(-)-Citronellal + H2O + NAD <-> NADH + 2 H+ + Citronellate in the cytosol. rxn07885 (EC 1.2.1.-), encoded by nno:NONO_c43420 or dit:C3V38_05210.
- ATP + CoA + Citronellate -> Citronellyl-CoA + PPi + AMP + H+ in the cytosol. citronellyl-CoA ligase (EC 6.2.1.-), encoded by oai:OLEAN_C16550.